Pyruvate metabolism in Stappia stellulata DSM 5886
Subsystem of EMBL GEMs Stappia stellulata DSM 5886, a genome-scale metabolic model of Stappia stellulata DSM 5886. It holds 11 reactions and 12 genes.
The model file names no subsystems; reactions are grouped by the subsystem or pathway that their identifiers have in BiGG, VMH, KEGG or MetaCyc, so a group may be only a fragment of its pathway.

1. Acetate kinase (ACKr), EC 2.7.2.15
   Acetate + ATP <=> Acetyl phosphate + ADP  (cytosol)
   Genes: WP_029058331.1

2. Phosphotransacetylase (PTAr), EC 2.3.1.8
   Acetyl-CoA + Phosphate <=> Acetyl phosphate + CoA  (cytosol)
   Genes: WP_029058332.1

3. Acetyl-CoA synthetase (ACS), EC 6.2.1.1
   Acetate + ATP + CoA => Acetyl-CoA + AMP + Diphosphate  (cytosol)
   Genes: WP_029057780.1 or WP_029058059.1 or WP_029060002.1

4. Alcohol dehydrogenase (ethanol) (ALCD2x), EC 1.1.1.71
   Ethanol + NAD+ <=> Acetaldehyde + H+ + NADH  (cytosol)
   Genes: WP_029056816.1 or WP_029058196.1 or WP_029058937.1

5. Aldose reductase (acetol) (ALR3)
   Acetol + H+ + NADPH => (S)-Propane-1,2-diol + NADP+  (cytosol)

6. Lactate racemase (LacR), EC 5.1.2.1
   L-Lactate <=> D-Lactate  (cytosol)

7. D-lactate dehydrogenase (LDH_D), EC 1.1.1.28
   D-Lactate + NAD+ <=> H+ + NADH + Pyruvate  (cytosol)

8. Pyruvate flavodoxin oxidoreductase (PFOR), EC 1.2.7.-, 1.2.7.1
   CoA + H+ + Pyruvate + Flavodoxin (oxidized) - obsolete => Acetyl-CoA + CO2 + Flavodoxin (reduced) - obsolete  (cytosol)
   Genes: WP_029059354.1 and WP_051242514.1

9. Pyruvate decarboxylase (PYRDC), EC 4.1.1.1
   H+ + Pyruvate => Acetaldehyde + CO2  (cytosol)
   Genes: WP_051241687.1

10. D-Lactaldehyde NAD+ oxidoreductase (glutathione-formylating) (LALDO)
   Reduced glutathione + D-Lactaldehyde + NAD+ <=> H+ + (R)-S-Lactoylglutathione + NADH  (cytosol)
   Genes: WP_029058937.1

11. Oxaloacetate decarboxylase (OAADC), EC 4.1.1.3
   H+ + Oxaloacetate => CO2 + Pyruvate  (cytosol)
   Genes: WP_029058918.1

Genes: WP_029058331.1, WP_029057780.1, WP_029058059.1, WP_029060002.1, WP_029056816.1, WP_029058196.1, WP_029058937.1, WP_029058918.1, WP_029059354.1, WP_051242514.1, WP_029058332.1, WP_051241687.1